Protein lipoylation via endogenous pathway in Capitella teleta

Class: Protein modification. Proteins placed by automatic annotation (unreviewed entries).

Sub-pathway: protein N(6)-(lipoyl)lysine from octanoyl-[acyl-carrier-protein]
Step 1 of 2: lipoyl(octanoyl) transferase (EC 2.3.1.181). Genes: CapteG224615 (R7V6C9)
  octanoyl-[ACP] + L-lysyl-[protein] = N(6)-octanoyl-L-lysyl-[protein] + holo-[ACP] + H(+) [RHEA:17665]
Step 2 of 2: lipoyl synthase (EC 2.8.1.8). Genes: CapteG176739 (R7V449)
  [[Fe-S] cluster scaffold protein carrying a second [4Fe-4S](2+) cluster] + N(6)-octanoyl-L-lysyl-[protein] + 2 oxidized [2Fe-2S]-[ferredoxin] + 2 S-adenosyl-L-methionine + 4 H(+) = [[Fe-S] cluster scaffold protein] + N(6)-[(R)-dihydrolipoyl]-L-lysyl-[protein] + 4 Fe(3+) + 2 hydrogen sulfide + 2 5'-deoxyadenosine + 2 L-methionine + 2 reduced [2Fe-2S]-[ferredoxin] [RHEA:16585]
